NADH dehydrogenase in Dorea formicigenerans ATCC 27755

Genome GCF_025150245.1 (Clostridia); 3 of 15 orthologous groups present.

- NuoI, Formate hydrogenlyase subunit 6/NADH:ubiquinone oxidoreductase 23 kD subunit (chain I) (COG1143; EC 7.1.1.2): NQ560_RS13620 (WP_005333141.1, 625 aa), NQ560_RS13950 (WP_005330808.1, 56 aa)
- NuoF, NADH:ubiquinone oxidoreductase, NADH-binding 51 kD subunit (chain F) (COG1894; EC 7.1.1.2): NQ560_RS01940 (WP_005332317.1, 611 aa), NQ560_RS01960 (WP_005332310.1, 610 aa), NQ560_RS13620 (WP_005333141.1, 625 aa)
- NuoE, NADH:ubiquinone oxidoreductase 24 kD subunit (chain E) (COG1905; EC 7.1.1.2): NQ560_RS13625 (WP_005339454.1, 157 aa)
Not found in this genome: NuoB (COG0377), NuoD (COG0649), NuoK (COG0713), NuoA (COG0838), NuoJ (COG0839), NuoC (COG0852), NuoH (COG1005), NuoN (COG1007), NuoM (COG1008), NuoL (COG1009), NuoG (COG1034), NDUFA12 (COG3761)
